A KEGG organism pathway
Organism: Thermodesulfovibrio autotrophicus (Prokaryotes > Bacteria > Nitrospirota > Thermodesulfovibrio)
Genes are placed on KEGG's reference pathway by orthology. The organism may not use every step.

Genes
secY (V4D30_09070): (GenBank) preprotein translocase subunit SecY [K03076]
secE (V4D30_00020): (GenBank) preprotein translocase subunit SecE [K03073]
secG (V4D30_02745): (GenBank) preprotein translocase subunit SecG [K03075]
secD (V4D30_07870): (GenBank) protein translocase subunit SecD [K03072]
secF (V4D30_07875): (GenBank) protein translocase subunit SecF [K03074]
yajC (V4D30_07865): (GenBank) preprotein translocase subunit YajC [K03210]
yidC (V4D30_04370): (GenBank) membrane protein insertase YidC [K03217]
secA (V4D30_03230): (GenBank) preprotein translocase subunit SecA [K03070; EC 7.4.2.8]
ffh (V4D30_08480): (GenBank) signal recognition particle protein [K03106; EC 3.6.5.4]
ftsY (V4D30_05930): (GenBank) signal recognition particle-docking protein FtsY [K03110]
tatB (V4D30_04250): (GenBank) Sec-independent protein translocase protein TatB [K03116]
tatA (V4D30_07640): (GenBank) twin-arginine translocase TatA/TatE family subunit [K03116]
V4D30_08865: twin-arginine translocase TatA/TatE family subunit [K03116]
tatC (V4D30_04245): (GenBank) twin-arginine translocase subunit TatC [K03118]
lepB (V4D30_00955): (GenBank) signal peptidase I [K03100; EC 3.4.21.89]
lepB (V4D30_03610): (GenBank) signal peptidase I [K03100; EC 3.4.21.89]
lspA (V4D30_04045): (GenBank) signal peptidase II [K03101; EC 3.4.23.36]

This pathway is Protein export - Thermodesulfovibrio autotrophicus.
KEGG pathway taut03060
Class: Genetic Information Processing > Folding, sorting and degradation
